A KEGG organism pathway
Organism: Halioglobus sp. Uisw_031 (Prokaryotes > Bacteria > other Gammaproteobacteria > Halioglobus)
Projected from a reference pathway through KEGG orthologs, so not all of it need apply to this organism.
Only part of this genome's gene assignments is listed here.

[Reactions]
5,10-Methylenetetrahydrofolate <=> 5,10-Methenyltetrahydrofolate. 5,10-Methylenetetrahydrofolate + NADP+ <=> 5,10-Methenyltetrahydrofolate + NADPH (R01220, EC 1.5.1.5). Catalysed by methylenetetrahydrofolate dehydrogenase (NADP+) / methenyltetrahydrofolate cyclohydrolase: folD (ABXT62_07415).
5,10-Methenyltetrahydrofolate <=> 10-Formyltetrahydrofolate. 5,10-Methenyltetrahydrofolate + H2O <=> 10-Formyltetrahydrofolate + H+ (R01655, EC 3.5.4.9). Catalysed by methylenetetrahydrofolate dehydrogenase (NADP+) / methenyltetrahydrofolate cyclohydrolase: folD.
L-Methionine => S-Adenosyl-L-methionine. Orthophosphate + Diphosphate + S-Adenosyl-L-methionine <=> ATP + L-Methionine + H2O (R00177, EC 2.5.1.6). Catalysed by S-adenosylmethionine synthetase: metK (ABXT62_16295).
Tetrahydrofolate <=> 5,10-Methylenetetrahydrofolate. [Protein]-S8-aminomethyldihydrolipoyllysine + Tetrahydrofolate <=> Dihydrolipoylprotein + 5,10-Methylenetetrahydrofolate + Ammonia (R04125, EC 2.1.2.10). Catalysed by glycine cleavage system T protein (aminomethyltransferase): gcvT (ABXT62_00985).
5,10-Methenyltetrahydrofolate => Folinic acid. Folinic acid <=> 5,10-Methenyltetrahydrofolate + H2O (R02300, EC 2.1.2.10). Catalysed by glycine cleavage system T protein (aminomethyltransferase): gcvT.
10-Formyltetrahydrofolate => Tetrahydrofolate. 10-Formyltetrahydrofolate + H2O <=> Formate + Tetrahydrofolate (R00944, EC 3.5.1.10). Catalysed by formyltetrahydrofolate deformylase: purU (ABXT62_02375).

[Other genes on the map]
lpdA (ABXT62_08830): dihydrolipoyl dehydrogenase [K00382; EC 1.8.1.4]

This pathway is One carbon pool by folate - Halioglobus sp. Uisw_031.
KEGG pathway haui00670
Class: Metabolism > Metabolism of cofactors and vitamins
